Pyruvate oxidation in Desulfoscipio gibsoniae DSM 7213

Genome GCF_000233715.2 (Clostridia); 8 of 10 orthologous groups present.

- AcoB, Pyruvate/2-oxoglutarate/acetoin dehydrogenase complex, dehydrogenase (E1) component, beta subunit (COG0022; EC 1.2.4.1): DESGI_RS03520 (WP_006520946.1, 325 aa), DESGI_RS19855 (WP_006521523.1, 323 aa)
- AceF, Pyruvate/2-oxoglutarate dehydrogenase complex, dihydrolipoamide acyltransferase (E2) component (COG0508; EC 2.3.1.12): DESGI_RS07940 (WP_281168122.1, 90 aa), DESGI_RS19865 (WP_006521521.1, 531 aa)
- PorA, Pyruvate:ferredoxin oxidoreductase or related 2-oxoacid:ferredoxin oxidoreductase, alpha subunit (COG0674; EC 1.2.7.1): DESGI_RS00390 (WP_006523159.1, 362 aa), DESGI_RS05320 (WP_006523667.1, 385 aa), DESGI_RS12345 (WP_006521721.1, 354 aa), DESGI_RS14505 (WP_041285558.1, 377 aa)
- PorB, Pyruvate:ferredoxin oxidoreductase or related 2-oxoacid:ferredoxin oxidoreductase, beta subunit (COG1013; EC 1.2.7.1): DESGI_RS00395 (WP_006523160.1, 253 aa), DESGI_RS05325 (WP_041284786.1, 289 aa), DESGI_RS09970 (WP_006521956.1, 252 aa), DESGI_RS12340 (WP_006521720.1, 250 aa), DESGI_RS14500 (WP_006520712.1, 282 aa)
- PorG, Pyruvate:ferredoxin oxidoreductase or related 2-oxoacid:ferredoxin oxidoreductase, gamma subunit (COG1014; EC 1.2.7.1): DESGI_RS00400 (WP_006523161.1, 188 aa), DESGI_RS03565 (WP_006520955.1, 203 aa), DESGI_RS05310 (WP_006523665.1, 181 aa), DESGI_RS06690 (WP_006522701.1, 195 aa), DESGI_RS09235 (WP_006522568.1, 196 aa), DESGI_RS12335 (WP_006521719.1, 181 aa), DESGI_RS14495 (WP_006520713.1, 181 aa), DESGI_RS17110 (WP_006520316.1, 196 aa), DESGI_RS22055 (WP_006522290.1, 198 aa)
- AcoA, TPP-dependent pyruvate or acetoin dehydrogenase subunit alpha (COG1071; EC 1.2.4.1): DESGI_RS03515 (WP_006520945.1, 318 aa), DESGI_RS19850 (WP_006521524.1, 320 aa)
- PorD, Pyruvate:ferredoxin oxidoreductase or related 2-oxoacid:ferredoxin oxidoreductase, delta subunit (COG1144; EC 1.2.7.1): DESGI_RS05315 (WP_006523666.1, 555 aa), DESGI_RS12350 (WP_006521722.1, 73 aa), DESGI_RS16510 (WP_041285626.1, 394 aa)
- PflD, Pyruvate-formate lyase (COG1882; EC 2.3.1.54): DESGI_RS02430 (WP_006523467.1, 797 aa), DESGI_RS03075 (WP_006524672.1, 810 aa), DESGI_RS03120 (WP_006524663.1, 866 aa)
Not found in this genome: AceE (COG2609), PDC1 (COG3961)
